IMP biosynthesis via salvage pathway in Friedmanniella luteola

Class: Purine metabolism. Proteins placed by automatic annotation (unreviewed entries).

Sub-pathway: IMP from hypoxanthine
Step 1 of 1: hypoxanthine phosphoribosyltransferase (EC 2.4.2.8). Genes: SAMN04488543_0381 (A0A1H1LSA0)
  GMP + diphosphate = guanine + 5-phospho-alpha-D-ribose 1-diphosphate [RHEA:25424]
  IMP + diphosphate = hypoxanthine + 5-phospho-alpha-D-ribose 1-diphosphate [RHEA:17973]
